Lipoprotein biosynthesis (diacylglyceryl transfer) in Parasphaerochaeta coccoides DSM 17374

Class: Protein modification. Proteins placed by automatic annotation (unreviewed entries).

Member: phosphatidylglycerol--prolipoprotein diacylglyceryl transferase (EC 2.5.1.145). Genes: lgt (Spico_1834, F4GLZ1)
  L-cysteinyl-[prolipoprotein] + a 1,2-diacyl-sn-glycero-3-phospho-(1'-sn-glycerol) = an S-1,2-diacyl-sn-glyceryl-L-cysteinyl-[prolipoprotein] + sn-glycerol 1-phosphate + H(+) [RHEA:56712]
